Pathway: Sulfur metabolism - Streptomyces vinaceus
KEGG pathway svn00920
Organism: Streptomyces vinaceus (Prokaryotes > Bacteria > Actinomycetota > Streptomyces)
The steps and any description are KEGG's general ones. This genome's genes are matched to them by orthology.
Class: Metabolism > Energy metabolism

Sulfur is an essential element for life and the metabolism of organic sulfur compounds plays an important role in the global sulfur cycle. Sulfur occurs in various oxidation states ranging from +6 in sulfate to -2 in sulfide (H2S). Sulfate reduction can occur in both an energy consuming assimilatory pathway and an energy producing dissimilatory pathway. The assimilatory pathway, which is found in a wide range of organisms, produces reduced sulfur compounds for the biosynthesis of S-containing amino acids and does not lead to direct excretion of sulfide. In the dissimilatory pathway, which is restricted to obligatory anaerobic bacterial and archaeal lineages, sulfate (or sulfur) is the terminal electron acceptor of the respiratory chain producing large quantities of inorganic sulfide. Both pathways start from the activation of sulfate by reaction with ATP to form adenylyl sulfate (APS). In the assimilatory pathway APS is converted to 3'-phosphoadenylyl sulfate (PAPS) and then reduced to sulfite, and sulfite is further reduced to sulfide by the assimilatory sulfite reductase. In the dissimilatory pathway APS is directly reduced to sulfite, and sulfite is further reduced to sulfide by the dissimilatory sulfite reductase. The capacity for oxidation of sulfur is quite widespread among bacteria and archaea, comprising phototrophs and chemolithoautotrophs. The SOX (sulfur-oxidation) system is a well-known sulfur oxidation pathway and is found in both photosynthetic and non-photosynthetic sulfur-oxidizing bacteria. Green sulfur bacteria and purple sulfur bacteria carry out anoxygenic photosynthesis with reduced sulfur compounds such as sulfide and elemental sulfur, as well as thiosulfate (in some species with the SOX system), as the electron donor for photoautotrophic growth. In some chemolithoautotrophic sulfur oxidizers (such as Thiobacillus denitrificans), it has been suggested that dissimilatory sulfur reduction enzymes operate in the reverse direction, forming a sulfur oxidation pathway from sulfite to APS and then to sulfate.

Assimilatory sulfate reduction, sulfate => H2S (module M00176, complete in this genome):
(1) Sulfate <=> Adenylyl sulfate. ATP + Sulfate <=> Diphosphate + Adenylyl sulfate (R00529, EC 2.7.7.4). Catalysed by sulfate adenylyltransferase subunit 1: CP980_07285; sulfate adenylyltransferase subunit 2: cysD (CP980_07280).
(2) Adenylyl sulfate => 3'-Phosphoadenylyl sulfate. ATP + Adenylyl sulfate <=> ADP + 3'-Phosphoadenylyl sulfate (R00509, EC 2.7.1.25). Catalysed by adenylylsulfate kinase: cysC (CP980_07275).
(3) 3'-Phosphoadenylyl sulfate => Sulfite. Thioredoxin + 3'-Phosphoadenylyl sulfate <=> Thioredoxin disulfide + Sulfite + Adenosine 3',5'-bisphosphate (R02021, EC 1.8.4.8). Catalysed by phosphoadenosine phosphosulfate reductase: CP980_07270.
(4) Sulfite <=> Hydrogen sulfide. Hydrogen sulfide + 3 NADP+ + 3 H2O <=> Sulfite + 3 NADPH + 3 H+ (R00858, EC 1.8.1.2). Catalysed by sulfite reductase (NADPH) flavoprotein alpha-component: CP980_02720. Alternatively: Hydrogen sulfide + 6 Oxidized ferredoxin + 3 H2O <=> Sulfite + 6 Reduced ferredoxin + 6 H+ (R00859, EC 1.8.7.1). Catalysed by sulfite reductase (ferredoxin): CP980_07260.

Cysteine biosynthesis, serine => cysteine (module M00021, complete in this genome):
(1) L-Serine => O-Acetyl-L-serine. L-Serine + Acetyl-CoA <=> O-Acetyl-L-serine + CoA (R00586, EC 2.3.1.30). Catalysed by serine O-acetyltransferase: CP980_14965, CP980_17920.
(2) O-Acetyl-L-serine + Hydrogen sulfide => L-Cysteine. O-Acetyl-L-serine + Hydrogen sulfide <=> L-Cysteine + Acetate (R00897, EC 2.5.1.47). Catalysed by cysteine synthase: CP980_14950.

Further reactions:
O-Succinyl-L-homoserine + Hydrogen sulfide => Succinate + L-Homocysteine. O-Succinyl-L-homoserine + Hydrogen sulfide <=> L-Homocysteine + Succinate (R01288, EC 2.5.1.48). Catalysed by cystathionine gamma-synthase: CP980_12750.
Thiosulfate => Sulfite. Thiosulfate + Cyanide ion <=> Sulfite + Thiocyanate (R01931, EC 2.8.1.1). Catalysed by thiosulfate/3-mercaptopyruvate sulfurtransferase: CP980_08340, CP980_11175, CP980_18325.
L-Homoserine => O-Succinyl-L-homoserine. Succinyl-CoA + L-Homoserine <=> CoA + O-Succinyl-L-homoserine (R01777, EC 2.3.1.46). Catalysed by homoserine O-acetyltransferase/O-succinyltransferase: CP980_33010.
Alkanesulfonate => Sulfite. Alkanesulfonate + Reduced FMN + Oxygen <=> Aldehyde + FMN + Sulfite + H2O (R07210, EC 1.14.14.5). Catalysed by FMN reductase: ssuE (CP980_08035), CP980_29015.
Methanesulfonic acid => Sulfite. Methanesulfonic acid + Reduced FMN + Oxygen <=> FMN + Sulfite + H2O + Formaldehyde (R10206, EC 1.14.14.34, 1.14.14.5). Catalysed by FMN reductase: ssuE, CP980_29015.

Other genes on the map:
CP980_07290: aliphatic sulfonate ABC transporter substrate-binding protein [K15553]
CP980_32280: aliphatic sulfonate ABC transporter substrate-binding protein [K15553]
CP980_07300: ABC transporter permease [K15554]
CP980_32270: ABC transporter permease [K15554]
CP980_07295: ABC transporter ATP-binding protein [K15555; EC 7.6.2.14]
CP980_32275: ABC transporter ATP-binding protein [K15555; EC 7.6.2.14]

Modules complete in this genome:
Cysteine biosynthesis, serine => cysteine (M00021)
Assimilatory sulfate reduction, sulfate => H2S (M00176)
